Citric Acid Cycle in Paenibacillus apiarius NRRL B 23460
Subsystem of EMBL GEMs Paenibacillus apiarius NRRL B 23460, a genome-scale metabolic model of Paenibacillus apiarius NRRL B 23460. It holds 12 reactions and 15 genes.
The model file names no subsystems; reactions are grouped by the subsystem or pathway that their identifiers have in BiGG, VMH, KEGG or MetaCyc, so a group may be only a fragment of its pathway.

- Coenzyme A + S Succinyldihydrolipoamide → Succinyl-CoA + Dihydrolipoamide in the cytosol. Oxoglutarate dehydrogenase (dihydrolipoamide S-succinyltransferase) (EC 2.3.1.61), no gene assigned.
- ATP + Coenzyme A + Succinate ⇌ ADP + Phosphate + Succinyl-CoA in the cytosol. Succinyl-CoA synthetase (ADP-forming) (EC 6.2.1.5), encoded by WP_087432826.1 and sucD [WP_087432827_1].
- Fumarate + H2O ⇌ L-Malate in the cytosol. Fumarase (EC 4.2.1.2), encoded by WP_087435184.1.
- L-Malate + Nicotinamide adenine dinucleotide ⇌ H+ + Nicotinamide adenine dinucleotide - reduced + Oxaloacetate in the cytosol. Malate dehydrogenase (EC 1.1.1.37), encoded by WP_087435192.1.
- Acetyl-CoA + H2O + Oxaloacetate → Citrate + Coenzyme A + H+ in the cytosol. Citrate synthase (EC 2.3.3.3), encoded by WP_087432280.1 or WP_087435194.1.
- Citrate ⇌ Isocitrate in the cytosol. Aconitase (EC 4.2.1.3), encoded by WP_087431657.1.
- Cis-Aconitate + H2O ⇌ Isocitrate in the cytosol. Aconitase (half-reaction B, Isocitrate hydro-lyase) (EC 4.2.1.3), encoded by WP_087431657.1.
- Isocitrate + Nicotinamide adenine dinucleotide phosphate ⇌ 2-Oxoglutarate + CO2 + Nicotinamide adenine dinucleotide phosphate - reduced in the cytosol. Isocitrate dehydrogenase (NADP) (EC 1.1.1.42), encoded by icd [WP_087435193_1].
- 2-Oxoglutarate + Coenzyme A + Nicotinamide adenine dinucleotide → CO2 + Nicotinamide adenine dinucleotide - reduced + Succinyl-CoA in the cytosol. 2-Oxogluterate dehydrogenase (EC 2.3.1.61), encoded by WP_087435200.1 and WP_087435201.1 and lpdA [WP_087435554_1].
- Citrate ⇌ Cis-Aconitate + H2O in the cytosol. Aconitase (half-reaction A, Citrate hydro-lyase) (EC 4.2.1.3), encoded by WP_087431657.1.
- L-Malate + Ubiquinone-8 → Oxaloacetate + Ubiquinol-8 in the cytosol. Malate dehydrogenase (ubiquinone 8 as acceptor), encoded by WP_087432103.1.
- Flavin adenine dinucleotide reduced + Fumarate → Flavin adenine dinucleotide oxidized + Succinate in the cytosol. Succinate dehydrogenase (EC 1.3.5.1), encoded by WP_087435983.1 and WP_087435984.1 and sdhB [WP_087435985_1].

Genes: WP_087431657.1, WP_087435200.1, WP_087435201.1, lpdA, WP_087432280.1, WP_087435194.1, WP_087435184.1, icd, WP_087435192.1, WP_087432103.1, WP_087435983.1, WP_087435984.1, sdhB, WP_087432826.1, sucD